Histidine metabolism - Methylocystis bryophila
KEGG pathway mbry00340
Organism: Methylocystis bryophila (Prokaryotes > Bacteria > Alphaproteobacteria > Methylocystis)
Genes are placed on KEGG's reference pathway by orthology. The organism may not use every step.
Class: Metabolism > Amino acid metabolism

Histidine biosynthesis, PRPP => histidine (module M00026, complete in this genome):
1) 5-Phospho-alpha-D-ribose 1-diphosphate <=> 1-(5-Phospho-D-ribosyl)-ATP. 1-(5-Phospho-D-ribosyl)-ATP + Diphosphate <=> ATP + 5-Phospho-alpha-D-ribose 1-diphosphate (R01071, EC 2.4.2.17). Catalysed by ATP phosphoribosyltransferase: B1812_02410; ATP phosphoribosyltransferase regulatory subunit: B1812_02405.
2) 1-(5-Phospho-D-ribosyl)-ATP => Phosphoribosyl-AMP. 1-(5-Phospho-D-ribosyl)-ATP + H2O <=> Phosphoribosyl-AMP + Diphosphate (R04035, EC 3.6.1.31). Catalysed by phosphoribosyl-ATP pyrophosphohydrolase: B1812_01275.
3) Phosphoribosyl-AMP => 5-(5-Phospho-D-ribosylaminoformimino)-1-(5-phosphoribosyl)-imidazole-4-carboxamide. Phosphoribosyl-AMP + H2O <=> 5-(5-Phospho-D-ribosylaminoformimino)-1-(5-phosphoribosyl)-imidazole-4-carboxamide (R04037, EC 3.5.4.19). Catalysed by phosphoribosyl-AMP cyclohydrolase: B1812_18720.
4) 5-(5-Phospho-D-ribosylaminoformimino)-1-(5-phosphoribosyl)-imidazole-4-carboxamide <=> N-(5'-Phospho-D-1'-ribulosylformimino)-5-amino-1-(5''-phospho-D-ribosyl)-4-imidazolecarboxamide (R04640, EC 5.3.1.16). Catalysed by phosphoribosylformimino-5-aminoimidazole carboxamide ribotide isomerase: B1812_01265; phosphoribosyl isomerase A: B1812_14605.
5) N-(5'-Phospho-D-1'-ribulosylformimino)-5-amino-1-(5''-phospho-D-ribosyl)-4-imidazolecarboxamide => D-erythro-1-(Imidazol-4-yl)glycerol 3-phosphate. N-(5'-Phospho-D-1'-ribulosylformimino)-5-amino-1-(5''-phospho-D-ribosyl)-4-imidazolecarboxamide + L-Glutamine <=> D-erythro-1-(Imidazol-4-yl)glycerol 3-phosphate + 1-(5'-Phosphoribosyl)-5-amino-4-imidazolecarboxamide + L-Glutamate (R04558, EC 4.3.2.10). Catalysed by imidazole glycerol-phosphate synthase subunit HisF: B1812_01270; imidazole glycerol-phosphate synthase subunit HisH: B1812_01260.
6) D-erythro-1-(Imidazol-4-yl)glycerol 3-phosphate => 3-(Imidazol-4-yl)-2-oxopropyl phosphate. D-erythro-1-(Imidazol-4-yl)glycerol 3-phosphate <=> 3-(Imidazol-4-yl)-2-oxopropyl phosphate + H2O (R03457, EC 4.2.1.19). Catalysed by imidazoleglycerol-phosphate dehydratase: B1812_01250.
7) 3-(Imidazol-4-yl)-2-oxopropyl phosphate <=> L-Histidinol phosphate. L-Histidinol phosphate + 2-Oxoglutarate <=> 3-(Imidazol-4-yl)-2-oxopropyl phosphate + L-Glutamate (R03243, EC 2.6.1.9). Catalysed by histidinol-phosphate aminotransferase: B1812_17075.
8) L-Histidinol phosphate => L-Histidinol. L-Histidinol phosphate + H2O <=> L-Histidinol + Orthophosphate (R03013, EC 3.1.3.15). Catalysed by histidinol-phosphatase: B1812_02105.
9) L-Histidinol => L-Histidinal. L-Histidinol + NAD+ <=> L-Histidinal + NADH + H+ (R03012, EC 1.1.1.23). Catalysed by histidinol dehydrogenase: B1812_17655.
10) L-Histidinal => L-Histidine. L-Histidinal + H2O + NAD+ <=> L-Histidine + NADH + H+ (R01163, EC 1.1.1.23). Catalysed by histidinol dehydrogenase: B1812_17655.

Further reactions:
* L-Glutamate + L-Cysteine => gamma-L-Glutamyl-L-cysteine. ATP + L-Glutamate + L-Cysteine <=> ADP + Orthophosphate + gamma-L-Glutamyl-L-cysteine (R00894, EC 6.3.2.2). Catalysed by glutamate---cysteine ligase: B1812_15120.
* L-Histidine => Hercynine. L-Histidine + 3 S-Adenosyl-L-methionine + H+ <=> Hercynine + 3 S-Adenosyl-L-homocysteine (R01169, EC 2.1.1.44). Catalysed by L-histidine Nalpha-methyltransferase: B1812_15360.
* Imidazole-4-acetaldehyde => Imidazole-4-acetate. Imidazole-4-acetaldehyde + NAD+ + H2O <=> Imidazole-4-acetate + NADH + H+ (R04065, EC 1.2.1.3). Catalysed by aldehyde dehydrogenase (NAD+): B1812_01610.
* N-Methylhistamine => Methylimidazole acetaldehyde. N-Methylhistamine + H2O + Oxygen <=> Methylimidazole acetaldehyde + Ammonia + Hydrogen peroxide (R04674, EC 1.4.3.4). Catalysed by monoamine oxidase: B1812_02235, B1812_08060.

Modules complete in this genome:
* Histidine biosynthesis, PRPP => histidine (M00026)
